Protein modification > targeting peptide maturation > endomembrane system > gamma secretase complex > catalytic component PS
Brassica rapa, MapMan bin assignment (PLAZA 5.0)

Identifier: 18.11.1.5.1
Parent bin: Protein modification > targeting peptide maturation > endomembrane system > gamma secretase complex

Genes assigned to this bin (2):
- BraA06t23773Z
- BraA05t20469Z
